Organism: Neolecta irregularis DAH-3. Proteins placed by automatic annotation (unreviewed entries).

Sub-pathway: CDP-diacylglycerol from sn-glycerol 3-phosphate
Step 3 of 3: phosphatidate cytidylyltransferase (EC 2.7.7.41). Genes: NEOLI_002340 (A0A1U7LG82)
  a 1,2-diacyl-sn-glycero-3-phosphate + CTP + H(+) = a CDP-1,2-diacyl-sn-glycerol + diphosphate [RHEA:16229]

Not placed at a step:
Other members. Genes: NEOLI_000866 (A0A1U7LSX2)

Pathway: CDP-diacylglycerol biosynthesis (phospholipid metabolism) in Neolecta irregularis DAH-3.
